Pyridoxine 5'-phosphate biosynthesis in Hydrogenothermus marinus

Class: Cofactor biosynthesis. Proteins placed by automatic annotation (unreviewed entries).

Sub-pathway: pyridoxine 5'-phosphate from D-erythrose 4-phosphate
Step 5 of 5: pyridoxine 5'-phosphate synthase (EC 2.6.99.2). Genes: pdxJ (CLV39_1062, A0A3M0BFW9)
  3-amino-2-oxopropyl phosphate + 1-deoxy-D-xylulose 5-phosphate = pyridoxine 5'-phosphate + phosphate + 2 H2O + H(+) [RHEA:15265]
